Organism: Rattus norvegicus (translated from human by orthology)
Evidence: text mining, prediction, high-throughput screens or automatic expansion of pathway diagrams; not curated as such by hand

Text-mined or predicted regulation:
1. Transcription factors without a cited paper, each regulates transcription of [this gene product]: A0A8I5ZMQ8, Mitf, Zfp263 [PAZAR, DoRothEA confidence D]; Egr1 [ENCODE-proximal]

Target: A0A8I6A8L2
Identifier: A0A8I6A8L2